Organism: Marinihelvus fidelis. Proteins placed by automatic annotation (unreviewed entries).

Sub-pathway: (S)-dihydroorotate from bicarbonate
Step 1 of 3: carbamoyl-phosphate synthase (glutamine-hydrolyzing) (EC 6.3.5.5); glutaminase (EC 3.5.1.2). Genes: carA (F3N42_02260, A0A5N0TDU2)
  hydrogencarbonate + L-glutamine + 2 ATP + H2O = carbamoyl phosphate + L-glutamate + 2 ADP + phosphate + 2 H(+) [RHEA:18633]
  L-glutamine + H2O = L-glutamate + NH4(+) [RHEA:15889]
Step 1 of 3: carbamoyl-phosphate synthase (glutamine-hydrolyzing) (EC 6.3.5.5); carbamoyl-phosphate synthase (ammonia) (EC 6.3.4.16). Genes: carB (F3N42_02255, A0A5N0TF13)
  hydrogencarbonate + L-glutamine + 2 ATP + H2O = carbamoyl phosphate + L-glutamate + 2 ADP + phosphate + 2 H(+) [RHEA:18633]
  hydrogencarbonate + NH4(+) + 2 ATP = carbamoyl phosphate + 2 ADP + phosphate + 2 H(+) [RHEA:18029]
Step 2 of 3: aspartate carbamoyltransferase (EC 2.1.3.2). Genes: pyrB (F3N42_11430, A0A5N0TAX1)
  carbamoyl phosphate + L-aspartate = N-carbamoyl-L-aspartate + phosphate + H(+) [RHEA:20013]

Sub-pathway: orotate from (S)-dihydroorotate (quinone route)
Step 1 of 1: dihydroorotate dehydrogenase (quinone) (EC 1.3.5.2). Genes: pyrD (F3N42_02710, A0A5N0TE15)
  (S)-dihydroorotate + a quinone = orotate + a quinol [RHEA:30187]

Sub-pathway: UMP from orotate
Step 1 of 2: orotate phosphoribosyltransferase (EC 2.4.2.10). Genes: pyrE (F3N42_11615, A0A5N0T7U1)
  orotidine 5'-phosphate + diphosphate = orotate + 5-phospho-alpha-D-ribose 1-diphosphate [RHEA:10380]
Step 2 of 2: orotidine-5'-phosphate decarboxylase (EC 4.1.1.23). Genes: pyrF (F3N42_11655, A0A5N0TA40)
  orotidine 5'-phosphate + H(+) = UMP + CO2 [RHEA:11596]

Not placed at a step:
Other members. Genes: F3N42_02645 (A0A5N0TE60)

Pathway: UMP biosynthesis via de novo pathway (pyrimidine metabolism) in Marinihelvus fidelis.
